Glyoxylate and dicarboxylate metabolism in unclassified Muribaculaceae (metagenomic species pangenome msp_1272)
Subsystem of Gut microbiome atlas model msp_1272, a genome-scale metabolic model of unclassified Muribaculaceae (metagenomic species pangenome msp_1272). It holds 4 reactions.
The model file names no subsystems; reactions are grouped by the subsystem or pathway that their identifiers have in BiGG, VMH, KEGG or MetaCyc, so a group may be only a fragment of its pathway.

reaction | equation | compartment | EC | gene rule | PMID
glycine synthase | NAD + Glycine + Tetrahydrofolate <-> NADH + CO2 + NH3 + 5-10-Methylenetetrahydrofolate | cytosol | 2.1.2.10 | - | -
glycolaldehyde:NAD+ oxidoreductase | H2O + NAD + Glycolaldehyde -> NADH + 2 H+ + Glycolate | cytosol | 1.2.1.21 | - | -
(S)-2-Hydroxy-acid:oxygen 2-oxidoreductase | O2 + Glycolate -> H2O2 + Glyoxalate | cytosol | 1.1.3.15 | - | -
Glycolate:NAD+ oxidoreductase | NADH + Glyoxalate + H+ -> NAD + Glycolate | cytosol | 1.1.1.26, 1.1.1.29 | - | -